# Carbohydrate metabolism > starch metabolism > granule initiation > initiation factor (MRC/PII1)

Organism: Asparagus officinalis
Source: MapMan bin assignment (PLAZA 5.0)

Genes assigned to this bin (1):
- evm.TU.AsparagusV1_05.3271.V1.1

Identifier: 3.2.1.3
Parent bin: Carbohydrate metabolism > starch metabolism > granule initiation
